# Fructose and mannose metabolism - Halobacillus amylolyticus
KEGG pathway hamy00051
Organism: Halobacillus amylolyticus (Prokaryotes > Bacteria > Bacilli > Halobacillus)
Projected from a reference pathway through KEGG orthologs, so not all of it need apply to this organism.
Class: Metabolism > Carbohydrate metabolism

[Reactions]
- D-Fructose => D-Fructose 6-phosphate. ATP + D-Fructose <=> ADP + D-Fructose 6-phosphate (R00760, EC 2.7.1.4). Catalysed by fructokinase: MUO15_18225.
- D-Fructose 6-phosphate => D-Fructose 1,6-bisphosphate. ATP + D-Fructose 6-phosphate <=> ADP + D-Fructose 1,6-bisphosphate (R00756, EC 2.7.1.11). Catalysed by 6-phosphofructokinase 1: pfkA (MUO15_20740).
- D-Fructose 1,6-bisphosphate => D-Fructose 6-phosphate. D-Fructose 1,6-bisphosphate + H2O <=> D-Fructose 6-phosphate + Orthophosphate (R00762, EC 3.1.3.11). Catalysed by fructose-1,6-bisphosphatase II: glpX (MUO15_16800), glpX (MUO15_20030).
- D-Fructose 1,6-bisphosphate <=> D-Glyceraldehyde 3-phosphate. D-Fructose 1,6-bisphosphate <=> Glycerone phosphate + D-Glyceraldehyde 3-phosphate (R01068, EC 4.1.2.13). Catalysed by fructose-bisphosphate aldolase, class I: MUO15_10985; fructose-bisphosphate aldolase, class II: fba (MUO15_16780).
- D-Glyceraldehyde 3-phosphate <=> Glycerone phosphate (R01015, EC 5.3.1.1). Catalysed by triosephosphate isomerase (TIM): tpiA (MUO15_19570).
- D-Fructose 1-phosphate <=> Glycerone phosphate + D-Glyceraldehyde (R02568, EC 4.1.2.13). Catalysed by fructose-bisphosphate aldolase, class I: MUO15_10985; fructose-bisphosphate aldolase, class II: fba.
- D-Fructose 1-phosphate => D-Fructose 1,6-bisphosphate. ATP + D-Fructose 1-phosphate <=> ADP + D-Fructose 1,6-bisphosphate (R13203, EC 2.7.1.56). Catalysed by 1-phosphofructokinase: pfkB (MUO15_19615).
- D-Fructose => D-Fructose 1-phosphate. Protein N(pi)-phospho-L-histidine + D-Fructose <=> Protein histidine + D-Fructose 1-phosphate (R03232, EC 2.7.1.202). Catalysed by fructose PTS system EIIBC or EIIC component: MUO15_19610.
- D-Mannose => D-Mannose 6-phosphate. Protein N(pi)-phospho-L-histidine + D-Mannose <=> Protein histidine + D-Mannose 6-phosphate (R02630, EC 2.7.1.191). Catalysed by mannose PTS system EIIBCA component: MUO15_17810.
- D-Sorbitol <=> D-Fructose. D-Sorbitol + NAD+ <=> D-Fructose + NADH + H+ (R00875, EC 1.1.1.14). Catalysed by L-iditol 2-dehydrogenase: MUO15_17735, MUO15_17745.
- alpha-D-Glucose <=> D-Fructose (R00878, EC 5.3.1.5). Catalysed by xylose isomerase: xylA (MUO15_17860).
- D-Allose 6-phosphate <=> D-Allulose 6-phosphate (R09030, EC 5.3.1.6). Catalysed by ribose 5-phosphate isomerase B: rpiB (MUO15_16865).
- D-Mannitol 1-phosphate <=> D-Fructose 6-phosphate. D-Mannitol 1-phosphate + NAD+ <=> D-Fructose 6-phosphate + NADH + H+ (R00758, EC 1.1.1.17). Catalysed by mannitol-1-phosphate 5-dehydrogenase: MUO15_08040.
- Mannitol => D-Mannitol 1-phosphate. Protein N(pi)-phospho-L-histidine + Mannitol <=> Protein histidine + D-Mannitol 1-phosphate (R02704, EC 2.7.1.197). Catalysed by mannitol PTS system EIIA component: MUO15_08045; mannitol PTS system EIICBA or EIICB component: MUO15_08055.
